L-proline degradation into L-glutamate in Pontixanthobacter aestiaquae

Class: Amino-acid degradation. Proteins placed by automatic annotation (unreviewed entries).

Sub-pathway: L-glutamate from L-proline
Step 2 of 2: L-glutamate gamma-semialdehyde dehydrogenase (EC 1.2.1.88); proline dehydrogenase (EC 1.5.5.2). Genes: putA (GRI35_03435, A0A844Z956)
  L-glutamate 5-semialdehyde + NAD(+) + H2O = L-glutamate + NADH + 2 H(+) [RHEA:30235]
  L-proline + a quinone = (S)-1-pyrroline-5-carboxylate + a quinol + H(+) [RHEA:23784]
